One subsystem of 2494702.15 (emmamglass/ProbioticsAndWomensHealth), a genome-scale metabolic model of Enterobacter huaxiensis: 39 reactions and 52 genes.
The model file names no subsystems; reactions are grouped by the subsystem or pathway that their identifiers have in BiGG, VMH, KEGG or MetaCyc, so a group may be only a fragment of its pathway.
Identifiers like eas:Entas_3497 are KEGG genes, often of other species, which seem to stand in for this genome's matching genes.

1. L-Serine hydro-lyase (deaminating), EC 4.3.1.17
   L-Serine ⇌ Dehydroalanine + H2O  (cytosol)
   Genes: eas:Entas_3497 or ecln:ECNIH4_09515

2. L-Cystine L-Cysteine-Lyase (Deaminating), EC 4.4.1.1, 4.4.1.8
   L-Cystine + H2O ⇌ Thiocysteine + NH3 + Pyruvate  (cytosol)
   Genes: enx:NI40_018620 or enx:NI40_009790 or ecln:ECNIH4_03195 or tta:Theth_1508 or lni:CWR52_02685

3. 3-Mercaptopyruvate:cyanide sulfurtransferase, EC 2.8.1.2
   Mercaptopyruvate + Sulfite ⇌ Pyruvate + H2S2O3  (cytosol)
   Genes: lni:CWR52_18410 or ipo:Ilyop_2771 or frc:KX01_414

4. L-cysteate bisulfite-lyase (deaminating), EC 4.4.1.25
   L-Cysteate + H2O ⇌ NH3 + Pyruvate + Sulfite  (cytosol)
   Genes: cfar:CI104_20845

5. O3-Acetyl-L-serine acetate-lyase (adding hydrogen sulfide), EC 2.5.1.47, 2.5.1.48
   H2S2O3 + O-Acetyl-L-serine ⇌ S-sulfocysteine + Acetate + H+  (cytosol)
   Genes: ecls:LI67_017335

6. D-Cysteine Desulfhydrase, EC 4.4.1.15
   D-Cysteine + H2O → NH3 + Pyruvate + H+ + H2S  (cytosol)
   Genes: eclz:LI64_13415

7. Cysteine Synthase, EC 2.5.1.47, 2.5.1.65
   H2S + O-Acetyl-L-serine → Acetate + L-Cysteine  (cytosol)
   Genes: enc:ECL_01206 or pfla:Pflav_073950 or ecan:CWI88_06305

8. L-Cysteine Hydrogen-Sulfide-Lyase (Deaminating; Pyruvate-Forming), EC 4.1.99.1, 4.4.1.1, 4.4.1.28
   L-Cysteine + H2O → H2S + NH3 + Pyruvate + H+  (cytosol)
   Genes: enx:NI40_018620 or enx:NI40_009790 or ecln:ECNIH4_03195 or mvu:Metvu_0638 or tta:Theth_1508 or lni:CWR52_02685

9. O-Acetyl-L-Homoserine:Hydrogen Sulfide S-(3-Amino-3-Carboxypropyl)Transferase, EC 2.5.1.49, 4.2.99.10
   H2S + O-Acetyl-L-homoserine → Acetate + Homocysteine  (cytosol)
   Genes: mgy:MGMSRv2__0393

10. 5-Methyltetrahydrofolate:L-homocysteine S-methyltransferase, EC 2.1.1.13
   Homocysteine + 5-Methyltetrahydrofolate ⇌ L-Methionine + Tetrahydrofolate  (cytosol)
   Genes: daa:AKL17_2636 or eau:DI57_17335

11. Methionine Adenosyltransferase, EC 2.5.1.6
   H2O + ATP + L-Methionine → Phosphate + PPi + S-Adenosyl-L-methionine + H+  (cytosol)
   Genes: eau:DI57_00720

12. DNA (cytosine-5-)-methyltransferase, EC 2.1.1.37
   DNA cytosine + S-Adenosyl-L-methionine ⇌ DNA 5-methylcytosine + S-Adenosyl-homocysteine + H+  (cytosol)
   Genes: plh:VT85_23895 or clap:NCTC11466_00785 or echg:FY206_05140 or amij:EQM06_00700 or pdis:D8B20_10220 or dit:C3V38_08255 or ecly:LI62_15520

13. S-Adenosyl-L-homocysteine homocysteinylribohydrolase, EC 3.2.2.9
   H2O + S-Adenosyl-homocysteine ⇌ S-Ribosylhomocysteine + Adenine  (cytosol)
   Genes: ecan:CWI88_18135 or bfm:BP422_16595

14. 5'-methylthioadenosine nucleosidase, EC 3.2.2.16, 3.2.2.9
   H2O + 5-Methylthioadenosine ⇌ 5-Methylthio-D-ribose + Adenine  (cytosol)
   Genes: ecan:CWI88_18135 or bfm:BP422_16595

15. S-Methyl-5'-Thioadenosine:Phosphate S-Methyl-5-Thio-Alpha-D-Ribosyl-Transferase, EC 2.4.2.28
   methylthioribose-1-phosphate + Adenine → Phosphate + 5-Methylthioadenosine  (cytosol)
   Genes: thep:DYI95_005460

16. Putrescine Aminopropyltransferase, EC 2.5.1.16
   S-Adenosylmethioninamine + Putrescine ⇌ 5-Methylthioadenosine + Spermidine + H+  (cytosol)
   Genes: eclz:LI64_03915

17. S-Adenosylmethioninamine:Spermidine 3-Aminopropyltransferase, EC 2.5.1.16, 2.5.1.22
   Spermine + H+ + 5-Methylthioadenosine ⇌ Spermidine + S-Adenosylmethioninamine  (cytosol)
   Genes: eclz:LI64_03915

18. ATP:S5-methyl-5-thio-D-ribose 1-phosphotransferase, EC 2.7.1.100
   ATP + 5-Methylthio-D-ribose → ADP + H+ + methylthioribose-1-phosphate  (cytosol)
   Genes: lni:CWR52_06345

19. 5-Methylthio-5-deoxy-D-ribose-1-phosphate ketol-isomerase, EC 5.3.1.23
   methylthioribose-1-phosphate ⇌ methylthioribulose-1-phosphate  (cytosol)
   Genes: sali:L593_07800 or eau:DI57_12775

20. S-Methyl-5-thio-D-ribulose-1-phosphate hydro-lyase, EC 4.2.1.109
   methylthioribulose-1-phosphate → 2,3-diketo5-methylthio-1-phosphopentane + H2O  (cytosol)
   Genes: eau:DI57_12755

21. 5-(Methylthio)-2,3-Dioxopentyl-Phosphate Phosphohydrolase (Isomerizing), EC 3.1.3.77
   2,3-diketo5-methylthio-1-phosphopentane + H2O → Phosphate + 1,2-dihydroxy-3-keto-5-methylthiopentene  (cytosol)
   Genes: eau:DI57_12760

22. 1,2-Dihydroxy-5-(Methylthio)Pent-1-En-3-One:Oxygen Oxidoreductase, EC 1.13.11.54
   1,2-dihydroxy-3-keto-5-methylthiopentene + O2 → 4-methylthio 2-oxobutyrate + Formate + 2 H+  (cytosol)
   Genes: exf:BFV63_05890

23. 2-keto-4-methylthiobutyrate transamination, EC 2.6.1.5, 2.6.1.57
   L-Glutamate + 4-methylthio 2-oxobutyrate ⇌ 2-Oxoglutarate + L-Methionine  (cytosol)
   Genes: ecle:ECNIH2_02490

24. L-Cysteate:2-oxoglutarate aminotransferase, EC 2.6.1.1
   2-Oxoglutarate + L-Cysteate ⇌ 3-Sulfopyruvate + L-Glutamate  (cytosol)
   Genes: ecan:CWI88_14575

25. 3-Sulfino-L-Alanine:2-Oxoglutarate Aminotransferase, EC 2.6.1.1
   3-Sulfinoalanine + 2-Oxoglutarate ⇌ 3-Sulfinopyruvate + L-Glutamate  (cytosol)
   Genes: ecan:CWI88_14575

26. CGT, EC 2.6.1.1, 2.6.1.3
   L-Glutamate + Mercaptopyruvate ⇌ 2-Oxoglutarate + L-Cysteine  (cytosol)
   Genes: ecan:CWI88_14575

27. O-Acetyl-L-Homoserine Succinate-Lyase (Adding Cysteine), EC 2.5.1.48
   O-Acetyl-L-homoserine + L-Cysteine → Acetate + H+ + Cystathionine  (cytosol)
   Genes: eclx:LI66_22200

28. O-Succinylhomoserine (Thiol)-Lyase, EC 2.5.1.48, 4.2.99.9
   L-Cysteine + O-Succinyl-L-homoserine → Succinate + H+ + (2R)-2-azaniumyl-4-{[(2R)-2-azaniumyl-2-carboxylatoethyl]sulfanyl}butanoate  (cytosol)
   Genes: eclx:LI66_22200

29. Beta-cystathionase, EC 4.4.1.8
   (2R)-2-azaniumyl-4-{[(2R)-2-azaniumyl-2-carboxylatoethyl]sulfanyl}butanoate + H2O → Homocysteine + NH3 + Pyruvate  (cytosol)
   Genes: enx:NI40_018620 or enx:NI40_009790 or ecln:ECNIH4_03195 or tta:Theth_1508

30. 5-Methyltetrahydropteroyltriglutamate---Homocysteine S-Methyltransferase, EC 2.1.1.14
   Homocysteine + 5-Methyltetrahydropteroyltri-L-glutamate → L-Methionine + Tetrahydropteroyltri-L-glutamate  (cytosol)
   Genes: enx:NI40_021255 or ebg:FAI37_18370 or eclz:LI64_10525

31. L-methionine:oxidized-thioredoxin S-oxidoreductase, EC 1.8.4.13, 1.8.4.14
   H2O + L-Methionine + trdox ⇌ L-Methionine S-oxide + trdrd  (cytosol)
   Genes: eec:EcWSU1_02758

32. S-Adenosyl-L-methionine:L-homocysteine S-methyltransferase, EC 2.1.1.10
   S-Adenosyl-L-methionine + Homocysteine → S-Adenosyl-homocysteine + L-Methionine + H+  (cytosol)
   Genes: eclz:LI64_04700

33. (R)-2-hydroxyacid:NAD+ oxidoreductase, EC 1.1.1.272, 1.1.1.337
   (2R)-3-Sulfolactate + NAD ⇌ NADH + H+ + 3-Sulfopyruvate  (cytosol)
   Genes: ecle:ECNIH2_20985

34. S-(5-deoxy-D-ribos-5-yl)-L-homocysteine homocysteine-lyase[(4S)-4,5-dihydroxypentan-2,3-dione-forming], EC 4.4.1.21
   S-Ribosylhomocysteine → N-(3-Oxododecanoyl)homoserine lactone + Homocysteine  (cytosol)
   Genes: eas:Entas_3399

35. Adenosylmethionine Decarboxylase, EC 4.1.1.50
   S-Adenosyl-L-methionine + H+ → CO2 + S-Adenosylmethioninamine  (cytosol)
   Genes: eau:DI57_14765

36. Homoserine O-Succinyltransferase, EC 2.3.1.46
   Succinyl-CoA + L-Homoserine → CoA + O-Succinyl-L-homoserine  (cytosol)
   Genes: ecli:ECNIH5_01540

37. METBALT-RXN, EC 2.5.1.48, 4.3.1.-
   O-Succinyl-L-homoserine + H2O → NH3 + Succinate + H+ + 2-Oxobutyrate  (cytosol)
   Genes: eclx:LI66_22200

38. Acetyl-CoA:L-homoserine O-acetyltransferase, EC 2.3.1.31
   Acetyl-CoA + L-Homoserine → CoA + O-Acetyl-L-homoserine  (cytosol)
   Genes: ecli:ECNIH5_01540

39. Serine Acetyltransferase, EC 2.3.1.30
   Acetyl-CoA + L-Serine ⇌ CoA + O-Acetyl-L-serine  (cytosol)
   Genes: pph:Ppha_1012 or ecln:ECNIH4_00850

Subsystem: Cysteine and methionine metabolism